One subsystem of EMBL GEMs Acinetobacter equi 114, a genome-scale metabolic model of Acinetobacter equi 114: 34 reactions and 21 genes.
The model file names no subsystems; reactions are grouped by the subsystem or pathway that their identifiers have in BiGG, VMH, KEGG or MetaCyc, so a group may be only a fragment of its pathway.

1. Chloride transport out via proton antiport (2:1) (periplasm)
   H+ [cytosol] + 2 Chloride [periplasm] -> 2 Chloride [cytosol] + H+ [periplasm]
   Genes: WP_054580993.1

2. Cuprous Oxidase (Cu+1), EC 1.16.3
   4 Cu+ + 4 H+ + O2 -> 4 Cu2+ + 2 H2O  (periplasm)
   Genes: WP_054580161.1

3. Copper transport in via permease (no H+)
   Cu2+ [periplasm] -> Cu2+ [cytosol]

4. FMNH2-dependent monooxygenase, EC 1.14.14.5
   Reduced FMN + Isethionic acid + O2 -> FMN + Glycolaldehyde + H+ + H2O + Sulfite  (cytosol)
   Genes: WP_054580701.1

5. FMNH2-dependent monooxygenase (methanesulfonate), EC 1.14.14.5
   Reduced FMN + Methanesulfonate + O2 -> Formaldehyde + FMN + H+ + H2O + Sulfite  (cytosol)
   Genes: WP_054580701.1

6. FMNH2-dependent monooxygenase (ethanesulfonate)
   Ethanesulfonate + Reduced FMN + O2 -> Acetaldehyde + FMN + H+ + H2O + Sulfite  (cytosol)
   Genes: WP_054580701.1

7. FMNH2-dependent monooxygenase (butanesulfonate), EC 1.14.14.5
   Butanesulfonate + Reduced FMN + O2 -> Butanal + FMN + H+ + H2O + Sulfite  (cytosol)
   Genes: WP_054580701.1

8. FMNH2-dependent monooxygenase (sulfoacetate)
   Reduced FMN + O2 + Sulfoacetate -> FMN + Glyoxylate + H+ + H2O + Sulfite  (cytosol)
   Genes: WP_054580701.1

9. Iron (II) transport via ABC system (periplasm)
   ATP [cytosol] + H2O [cytosol] + Fe2+ [periplasm] -> ADP [cytosol] + Fe2+ [cytosol] + H+ [cytosol] + Phosphate [cytosol]
   Genes: WP_054581833.1

10. Fe-enterobactin transport via ABC system (periplasm), EC 3.6.3.34
   ATP [cytosol] + H2O [cytosol] + Fe-enterobactin [periplasm] -> ADP [cytosol] + Fe-enterobactin [cytosol] + H+ [cytosol] + Phosphate [cytosol]

11. Fe-enterobactin reduction (Fe(III)-unloading)
   FADH2 + 2 Fe-enterobactin -> 2 Enterochelin + FAD + 2 Fe2+ + 2 H+  (cytosol)

12. Enterochelin transport (secretion periplasm)
   Enterochelin [periplasm] + H+ [periplasm] -> H+ [cytosol] + Enterochelin [extracellular space]
   Genes: WP_081403429.1

13. Ferroxidase, EC 1.16.3.1
   4 Fe2+ + 4 H+ + O2 -> 4 Fe3+ + 2 H2O  (periplasm)
   Genes: WP_054580161.1

14. Magnesium (+2) transport in via diffusion
   Magnesium [periplasm] -> Magnesium [cytosol]
   Genes: WP_054580392.1

15. Magnesium (Mg+2) ABC transporter (ubtake, periplasm), EC 3.6.3.2
   ATP [cytosol] + H2O [cytosol] + Magnesium [periplasm] -> ADP [cytosol] + H+ [cytosol] + Magnesium [cytosol] + Phosphate [cytosol]
   Genes: WP_054582458.1

16. Manganese (Mn+2) transport out via proton antiport (periplasm)
   Mn2+ [cytosol] + H+ [periplasm] -> H+ [cytosol] + Mn2+ [periplasm]
   Genes: WP_054580874.1

17. Molybdate transport via ABC system (periplasm), EC 3.6.3.29
   ATP [cytosol] + H2O [cytosol] + Molybdate [periplasm] -> ADP [cytosol] + H+ [cytosol] + Molybdate [cytosol] + Phosphate [cytosol]
   Genes: WP_054582388.1 and WP_054582390.1 and WP_054582391.1 and WP_054582392.1

18. Sodium transport out via proton antiport (cytoplasm to periplasm)
   Sodium [cytosol] + H+ [periplasm] -> H+ [cytosol] + Sodium [periplasm]
   Genes: WP_054580424.1

19. Ammonia reversible transport (periplasm)
   Ammonium [periplasm] <-> Ammonium [cytosol]
   Genes: WP_054580502.1 (can also be spontaneous)

20. Nitrate transport in via nitrite antiport (periplasm)
   Nitrite [cytosol] + Nitrate [periplasm] -> Nitrate [cytosol] + Nitrite [periplasm]
   Genes: WP_054581634.1

21. O2 transport via diffusion (periplasm)
   O2 [periplasm] <-> O2 [cytosol]
   Genes: none (spontaneous)

22. Phosphate reversible transport via symport (periplasm)
   H+ [periplasm] + Phosphate [periplasm] <-> H+ [cytosol] + Phosphate [cytosol]
   Genes: WP_054579986.1

23. Sulfate transport via ABC system (periplasm), EC 3.6.3.25
   ATP [cytosol] + H2O [cytosol] + Sulfate [periplasm] -> ADP [cytosol] + H+ [cytosol] + Phosphate [cytosol] + Sulfate [cytosol]
   Genes: WP_054582388.1 and WP_054582390.1 and WP_054582391.1 and WP_054582392.1

24. Thiosulfate transport via ABC system (periplasm), EC 3.6.3.25
   ATP [cytosol] + H2O [cytosol] + Thiosulfate [periplasm] -> ADP [cytosol] + H+ [cytosol] + Phosphate [cytosol] + Thiosulfate [cytosol]
   Genes: WP_054582388.1 and WP_054582390.1 and WP_054582391.1 and WP_054582392.1

25. Cadmium (Cd+2) transport out via proton antiport (periplasm)
   Cadmium [cytosol] + H+ [periplasm] -> H+ [cytosol] + Cadmium [periplasm]
   Genes: WP_054580874.1

26. Cadmium (+2) transport in via permease (no H+)
   Cadmium [periplasm] -> Cadmium [cytosol]

27. Cobalt (Co+2) transport out via proton antiport (periplasm)
   Co2+ [cytosol] + H+ [periplasm] -> H+ [cytosol] + Co2+ [periplasm]
   Genes: WP_054580874.1

28. Cobalt transport in via permease (no H+)
   Co2+ [periplasm] -> Co2+ [cytosol]
   Genes: WP_054580392.1

29. Potassium transport in via proton symport (periplasm)
   H+ [periplasm] + Potassium [periplasm] -> H+ [cytosol] + Potassium [cytosol]
   Genes: WP_054580848.1

30. Potassium transport out via proton antiport (periplasm)
   Potassium [cytosol] + H+ [periplasm] -> H+ [cytosol] + Potassium [periplasm]
   Genes: WP_054580424.1 or WP_054580971.1

31. Nickle (Ni+2) transport out via proton antiport (periplasm)
   Nickel [cytosol] + H+ [periplasm] -> H+ [cytosol] + Nickel [periplasm]
   Genes: WP_054580874.1

32. Nickel (+2) transport in via permease (no H+)
   Nickel [periplasm] -> Nickel [cytosol]
   Genes: WP_054580392.1

33. Zinc (Zn+2) transport out via proton antiport (periplasm)
   Zinc [cytosol] + H+ [periplasm] -> H+ [cytosol] + Zinc [periplasm]
   Genes: WP_054580874.1

34. Zinc (Zn+2) transport via ABC system (periplasm), EC 3.6.3.5
   ATP [cytosol] + H2O [cytosol] + Zinc [periplasm] -> ADP [cytosol] + H+ [cytosol] + Phosphate [cytosol] + Zinc [cytosol]
   Genes: WP_054580541.1 and WP_054580543.1 and WP_054580544.1

Subsystem: Inorganic Ion Transport and Metabolism